One subsystem of Gut microbiome atlas model msp_0451, a genome-scale metabolic model of unclassified Ruminococcus (metagenomic species pangenome msp_0451): 15 reactions.
The model file names no subsystems; reactions are grouped by the subsystem or pathway that their identifiers have in BiGG, VMH, KEGG or MetaCyc, so a group may be only a fragment of its pathway.

reaction | equation | compartment | EC | gene rule | PMID
L-2-Aminoadipate:2-oxoglutarate aminotransferase | 2-Oxoglutarate + L-2-Aminoadipate <-> L-Glutamate + 2-Oxoadipate | cytosol | 2.6.1.39 | - | -
Acetyl-L,L-diaminopimelate aminotransferase | 2-Oxoglutarate + N-acetyl-LL-2,6-diaminopimelate <-> L-Glutamate + L-2-Acetamido-6-oxopimelate | cytosol | 2.6.1.- | - | -
N-Succinyl-L-2,6-diaminoheptanedioate:2-ocoglytarate | 2-Oxoglutarate + N-Succinyl-L-2,6-diaminopimelate <-> L-Glutamate + N-Succinyl-L-2-amino-6-oxopimelate | cytosol | 2.6.1.17 | - | -
Succinyl-CoA:2,3,4,5-tetrahydropyridine-2,6-dicarboxylate | CoA + N-Succinyl-L-2-amino-6-oxopimelate -> H2O + Succinyl-CoA + tetrahydrodipicolinate | cytosol | 2.3.1.117 | - | -
2,3,4,5-Tetrahydrodipicolinate:NAD+ oxidoreductase | NAD + tetrahydrodipicolinate <-> NADH + H+ + Dihydrodipicolinate | cytosol | 1.3.1.26 | - | -
2,3,4,5-Tetrahydrodipicolinate:NADP+ oxidoreductase | NADP + tetrahydrodipicolinate <-> NADPH + H+ + Dihydrodipicolinate | cytosol | 1.3.1.26 | - | -
Acetyl-CoA:L-2,3,4,5-tetrahydrodipicolinate N2-acetyltransferase | H2O + Acetyl-CoA + tetrahydrodipicolinate <-> CoA + L-2-Acetamido-6-oxopimelate | cytosol | 2.3.1.89 | - | -
N6-Acetyl-LL-2,6-diaminoheptanedioate amidohydrolase | H2O + N-acetyl-LL-2,6-diaminopimelate -> Acetate + LL-2,6-Diaminopimelate | cytosol | 3.5.1.47 | - | -
LL-2,6-Diaminoheptanedioate 2-epimerase | LL-2,6-Diaminopimelate <-> meso-2,6-Diaminopimelate | cytosol | 5.1.1.7 | - | -
meso-2,6-Diaminoheptanedioate carboxy-lyase | H+ + meso-2,6-Diaminopimelate -> CO2 + L-Lysine | cytosol | 4.1.1.20 | - | -
N6-(L-1,3-Dicarboxypropyl)-L-lysine:NAD+ oxidoreductase | NADH + 2-Oxoglutarate + L-Lysine + H+ -> H2O + NAD + Saccharopine | cytosol | 1.5.1.7 | - | -
meso-2,6-diaminoheptanedioate:NADP+ oxidoreductase (deaminating) | H2O + NADP + meso-2,6-Diaminopimelate <-> NADPH + NH3 + H+ + L-2-Amino-6-oxopimelate | cytosol | 1.4.1.16 | - | -
UDP-N-acetylmuramoyl-L-alanyl-D-glutamate:meso-2,6- | ATP + meso-2,6-Diaminopimelate + UDP-N-acetylmuramoyl-L-alanyl-D-glutamate -> ADP + Phosphate + H+ + UDP-N-acetylmuramoyl-L-alanyl-D-gamma-glutamyl-meso-2-6-diaminopimelate | cytosol | 6.3.2.13 | - | -
UDP-N-acetylmuramoyl-L-alanyl-D-glutamyl-meso-2,6- | ATP + Ala-Ala + UDP-N-acetylmuramoyl-L-alanyl-D-gamma-glutamyl-meso-2-6-diaminopimelate -> ADP + Phosphate + H+ + UDP-N-acetylmuramoyl-L-alanyl-D-glutamyl-6-carboxy-L-lysyl-D-alanyl- D-alanine | cytosol | 6.3.2.10, 6.3.2.15 | - | -
LL-2,6-diaminoheptanedioate:2-oxoglutarate aminotransferase | 2-Oxoglutarate + LL-2,6-Diaminopimelate -> H2O + L-Glutamate + H+ + tetrahydrodipicolinate | cytosol | 2.6.1.83 | - | -

Subsystem: Lysine biosynthesis